Anaplerotic Reactions in Halomonas jeotgali Hwa
Subsystem of EMBL GEMs Halomonas jeotgali Hwa, a genome-scale metabolic model of Halomonas jeotgali Hwa. It holds 6 reactions and 7 genes.
The model file names no subsystems; reactions are grouped by the subsystem or pathway that their identifiers have in BiGG, VMH, KEGG or MetaCyc, so a group may be only a fragment of its pathway.

1. Isocitrate lyase (ICL), EC 4.1.3.1
   Isocitrate => Glyoxylate + Succinate  (cytosol)
   Genes: WP_017429879.1

2. Malate synthase (MALS), EC 2.3.3.9
   Acetyl-CoA + Glyoxylate + H2O => Coenzyme A + H+ + L-Malate  (cytosol)
   Genes: WP_017429272.1

3. Malic enzyme (NAD) (ME1), EC 1.1.1.39
   L-Malate + Nicotinamide adenine dinucleotide => CO2 + Nicotinamide adenine dinucleotide - reduced + Pyruvate  (cytosol)
   Genes: WP_017429617.1 or WP_017431350.1

4. Inorganic diphosphatase (PPA), EC 3.6.1.1
   H2O + Diphosphate => H+ + 2 Phosphate  (cytosol)
   Genes: WP_017430253.1 or WP_017431102.1

5. Inorganic triphosphatase (PPA2), EC 3.6.1.25
   H2O + Inorganic triphosphate => H+ + Phosphate + Diphosphate  (cytosol)
   Genes: WP_017431102.1

6. Phosphoenolpyruvate carboxylase (PPC), EC 4.1.1.31
   CO2 + H2O + Phosphoenolpyruvate => H+ + Oxaloacetate + Phosphate  (cytosol)
   Genes: WP_017430538.1

Genes: WP_017429879.1, WP_017429272.1, WP_017429617.1, WP_017431350.1, WP_017430253.1, WP_017431102.1, WP_017430538.1